Peptidoglycan biosynthesis in Bacteroides thetaiotaomicron VPI-5482

Class: Cell wall biogenesis. Proteins placed by automatic annotation (unreviewed entries).

Member: glutamate racemase (EC 5.1.1.3). Genes: murI (BT_3722, Q8A1E4)
  L-glutamate = D-glutamate [RHEA:12813]
Member: UDP-N-acetylmuramate--L-alanine ligase (EC 6.3.2.8). Genes: murC (BT_3447, Q8A259)
  UDP-N-acetyl-alpha-D-muramate + L-alanine + ATP = UDP-N-acetyl-alpha-D-muramoyl-L-alanine + ADP + phosphate + H(+) [RHEA:23372]
Member: UDP-N-acetylmuramoyl-tripeptide--D-alanyl-D-alanine ligase (EC 6.3.2.10). Genes: murF (BT_3644, Q8A1L7)
  D-alanyl-D-alanine + UDP-N-acetyl-alpha-D-muramoyl-L-alanyl-gamma-D-glutamyl-meso-2,6-diaminopimelate + ATP = UDP-N-acetyl-alpha-D-muramoyl-L-alanyl-gamma-D-glutamyl-meso-2,6-diaminopimeloyl-D-alanyl-D-alanine + ADP + phosphate + H(+) [RHEA:28374]
Other members. Genes: BT_1831 (Q8A6P6)
